AMP biosynthesis via salvage pathway in Phytopseudomonas punonensis

Class: Purine metabolism. Proteins placed by automatic annotation (unreviewed entries).

Sub-pathway: AMP from ADP
Step 1 of 1: adenylate kinase (EC 2.7.4.3). Genes: adk (SAMN05216288_2730, A0A1M7F179)
  AMP + ATP = 2 ADP [RHEA:12973]

Sub-pathway: AMP from adenine
Step 1 of 1: adenine phosphoribosyltransferase (EC 2.4.2.7). Genes: apt (SAMN05216288_2479, A0A1M7DJQ7)
  AMP + diphosphate = 5-phospho-alpha-D-ribose 1-diphosphate + adenine [RHEA:16609]
